Organism: Elusimicrobium minutum Pei191. Proteins placed by automatic annotation (unreviewed entries).

Sub-pathway: protein N(6)-(lipoyl)lysine from octanoyl-[acyl-carrier-protein]
Step 2 of 2: lipoyl synthase (EC 2.8.1.8). Genes: lipA (Emin_0381, B2KBB6)
  [[Fe-S] cluster scaffold protein carrying a second [4Fe-4S](2+) cluster] + N(6)-octanoyl-L-lysyl-[protein] + 2 oxidized [2Fe-2S]-[ferredoxin] + 2 S-adenosyl-L-methionine + 4 H(+) = [[Fe-S] cluster scaffold protein] + N(6)-[(R)-dihydrolipoyl]-L-lysyl-[protein] + 4 Fe(3+) + 2 hydrogen sulfide + 2 5'-deoxyadenosine + 2 L-methionine + 2 reduced [2Fe-2S]-[ferredoxin] [RHEA:16585]

Pathway: protein lipoylation via endogenous pathway (protein modification) in Elusimicrobium minutum Pei191.
